# RNA biosynthesis > RNA polymerase II-dependent transcription > transcription co-activation > MEDIATOR complex > middle module > component MED21

Organism: Oryza sativa Japonica Group
Source: MapMan bin assignment (MapMan store resource 541)

Genes assigned to this bin (1):
- LOC4344610 (mediator of RNA polymerase II transcription subunit 21)

Identifier: 15.3.4.4.2.5
Parent bin: RNA biosynthesis > RNA polymerase II-dependent transcription > transcription co-activation > MEDIATOR complex > middle module
